Protein homeostasis > ubiquitin-proteasome system > ubiquitin-fold protein deconjugation > SUMO deconjugation > protease (OTS)
Physcomitrium patens, MapMan bin assignment (PLAZA 5.0)

Identifier: 19.2.3.2.3
Parent bin: Protein homeostasis > ubiquitin-proteasome system > ubiquitin-fold protein deconjugation > SUMO deconjugation

Genes assigned to this bin (5):
LOC112282487, LOC112286602, LOC112294775, LOC112277423, LOC112277585
